MapMan bin: DNA damage response > nucleotide excision repair (NER) > transcription-coupled nucleotide excision repair (TC-NER)
Species: Coffea canephora
Database: MapMan bin assignment (PLAZA 5.0)
Identifier: 14.6.2
Parent bin: DNA damage response > nucleotide excision repair (NER)
Child terms with annotated genes: DNA damage response > nucleotide excision repair (NER) > transcription-coupled nucleotide excision repair (TC-NER) > DNA repair protein (CSA) (1); DNA damage response > nucleotide excision repair (NER) > transcription-coupled nucleotide excision repair (TC-NER) > DNA repair protein (CSB/ERCC6) (1); DNA damage response > nucleotide excision repair (NER) > transcription-coupled nucleotide excision repair (TC-NER) > deubiquitinase (UBP12-13) (2); DNA damage response > nucleotide excision repair (NER) > transcription-coupled nucleotide excision repair (TC-NER) > DNA repair factor (UVSSA) (1)

DNA damage response > nucleotide excision repair (NER) > transcription-coupled nucleotide excision repair (TC-NER) > DNA repair protein (CSA) (1):
- Cc10_g05780

DNA damage response > nucleotide excision repair (NER) > transcription-coupled nucleotide excision repair (TC-NER) > DNA repair protein (CSB/ERCC6) (1):
Cc01_g18180

DNA damage response > nucleotide excision repair (NER) > transcription-coupled nucleotide excision repair (TC-NER) > deubiquitinase (UBP12-13) (2):
- Cc02_g09210
- Cc06_g07080

DNA damage response > nucleotide excision repair (NER) > transcription-coupled nucleotide excision repair (TC-NER) > DNA repair factor (UVSSA) (1):
- Cc10_g13840
